baruol biosynthesis

Organism: Arabidopsis thaliana Ler
Source: LerCyc enzyme list, placed on PMN pathways by enzyme name (computationally predicted pathway/genome database)

Identifier: PWY-6008
Pathway class: Triterpenoid Biosynthesis
Linked pathways: (3S)-2,3-epoxy-2,3-dihydrosqualene -> epoxysqualene biosynthesis
Evidence in the reference record: experimental
References: PMID 17705488

Summary (from the reference record of this pathway):
Triterpene compounds are plant secondary metabolites that are often involved in plant defense and may also have beneficial effects when ingested by humans. They arise from numerous different cyclizations of 2,3-oxidosqualene catalyzed by various oxidosqualene cyclases (OSCs) [PMID 16581287, 17446857, 10536024]. Attempts to determine the functional specificity of members of the OSC family of enzymes in Arabidopsis led to the discovery that BARS1 produces baruol, when expressed in yeast or examined in vitro [PMID 17705488]. This compound has not yet been isolated from Arabidopsis, but it has been found in a specimen of the Maytenus blepharodes Lundell tree, collected in Panama. The identification of baruol in Arabidopsis should help to confirm the presence of this biosynthetic pathway and further characterization of BARS1 should clarify its biological importance. This enzyme also produces 22 minor triterpenes with quite different structures when it is analyzed in a heterologous system [PMID 17705488]. So, further work will also help to elucidate whether these products are generated in Arabidopsis and, if so, what role they play in plant survival.

Steps:
1. (3S)-2,3-epoxy-2,3-dihydrosqualene => baruol (EC 5.4.99.57; RXN-9685)
   enzyme: baruol synthase, encoded by GENE-AXX17_AT4G17850, GENE-AXX17_AT4G17940, GENE-AXX17_AT4G17910

Genes (3): GENE-AXX17_AT4G17850, GENE-AXX17_AT4G17940, GENE-AXX17_AT4G17910
